A KEGG organism pathway
Organism: Thioclava litoralis (Prokaryotes > Bacteria > Alphaproteobacteria > Thioclava)
The steps and any description are KEGG's general ones. This genome's genes are matched to them by orthology.
Only part of this genome's gene assignments is listed here.

[Reaction sequence 1 (genes listed for only part of it)]
Step 1: D-Glyceraldehyde 3-phosphate + Pyruvate <=> 1-Deoxy-D-xylulose 5-phosphate. Pyruvate + D-Glyceraldehyde 3-phosphate <=> 1-Deoxy-D-xylulose 5-phosphate + CO2 (R05636, EC 2.2.1.7). Catalysed by 1-deoxy-D-xylulose-5-phosphate synthase: dxs (RPE78_07280).
Step 2: 1-Deoxy-D-xylulose 5-phosphate => 2-C-Methyl-D-erythritol 4-phosphate. 2-C-Methyl-D-erythritol 4-phosphate + NADP+ <=> 1-Deoxy-D-xylulose 5-phosphate + NADPH + H+ (R05688, EC 1.1.1.267). Catalysed by 1-deoxy-D-xylulose-5-phosphate reductoisomerase: dxr (RPE78_13155).
Step 3: 2-C-Methyl-D-erythritol 4-phosphate => 4-(Cytidine 5'-diphospho)-2-C-methyl-D-erythritol. Reaction R05633.
Step 4: 4-(Cytidine 5'-diphospho)-2-C-methyl-D-erythritol => 2-Phospho-4-(cytidine 5'-diphospho)-2-C-methyl-D-erythritol. 4-(Cytidine 5'-diphospho)-2-C-methyl-D-erythritol + ATP <=> 2-Phospho-4-(cytidine 5'-diphospho)-2-C-methyl-D-erythritol + ADP (R05634, EC 2.7.1.148). Catalysed by 4-diphosphocytidyl-2-C-methyl-D-erythritol kinase: RPE78_05495.
Step 5: 2-Phospho-4-(cytidine 5'-diphospho)-2-C-methyl-D-erythritol => 2-C-Methyl-D-erythritol 2,4-cyclodiphosphate. Reaction R05637.
Step 6: 2-C-Methyl-D-erythritol 2,4-cyclodiphosphate => 1-Hydroxy-2-methyl-2-butenyl 4-diphosphate. 2-C-Methyl-D-erythritol 2,4-cyclodiphosphate + 2 Reduced ferredoxin <=> 1-Hydroxy-2-methyl-2-butenyl 4-diphosphate + H2O + 2 Oxidized ferredoxin (R08689, EC 1.17.7.1). Catalysed by (E)-4-hydroxy-3-methylbut-2-enyl-diphosphate synthase: ispG (RPE78_17070). Alternatively: 1-Hydroxy-2-methyl-2-butenyl 4-diphosphate + H2O + Oxidized flavodoxin <=> 2-C-Methyl-D-erythritol 2,4-cyclodiphosphate + Reduced flavodoxin (R10859, EC 1.17.7.3). Catalysed by (E)-4-hydroxy-3-methylbut-2-enyl-diphosphate synthase: ispG.
Step 7: 1-Hydroxy-2-methyl-2-butenyl 4-diphosphate => Isopentenyl diphosphate. 1-Hydroxy-2-methyl-2-butenyl 4-diphosphate + 2 Reduced ferredoxin + 2 H+ <=> Isopentenyl diphosphate + 2 Oxidized ferredoxin + H2O (R05884, EC 1.17.7.4). Catalysed by 4-hydroxy-3-methylbut-2-en-1-yl diphosphate reductase: ispH (RPE78_08595).
Step 8: Isopentenyl diphosphate <=> Dimethylallyl diphosphate (R01123, EC 5.3.3.2). Catalysed by isopentenyl-diphosphate Delta-isomerase: RPE78_07635.

[Reaction sequence 2 (genes listed for only part of it)]
Step 1: Dimethylallyl diphosphate + Isopentenyl diphosphate => Geranyl diphosphate. Dimethylallyl diphosphate + Isopentenyl diphosphate <=> Diphosphate + Geranyl diphosphate (R01658, EC 2.5.1.1). Catalysed by farnesyl diphosphate synthase: RPE78_07285.
Step 2: Geranyl diphosphate + Isopentenyl diphosphate => trans,trans-Farnesyl diphosphate. Geranyl diphosphate + Isopentenyl diphosphate <=> Diphosphate + trans,trans-Farnesyl diphosphate (R02003, EC 2.5.1.10). Catalysed by farnesyl diphosphate synthase: RPE78_07285.
Step 3: trans,trans-Farnesyl diphosphate + Isopentenyl diphosphate => Geranylgeranyl diphosphate. Reaction R02061.

[Further reactions]
- Acetyl-CoA <=> Acetoacetyl-CoA. 2 Acetyl-CoA <=> CoA + Acetoacetyl-CoA (R00238, EC 2.3.1.9). Catalysed by acetyl-CoA C-acetyltransferase: RPE78_05465, RPE78_14595.
- 1-Hydroxy-2-methyl-2-butenyl 4-diphosphate => Dimethylallyl diphosphate. Dimethylallyl diphosphate + 2 Oxidized ferredoxin + H2O <=> 1-Hydroxy-2-methyl-2-butenyl 4-diphosphate + 2 Reduced ferredoxin + 2 H+ (R08210, EC 1.17.7.4). Catalysed by 4-hydroxy-3-methylbut-2-en-1-yl diphosphate reductase: ispH.
- trans,trans-Farnesyl diphosphate => di-trans,poly-cis-Undecaprenyl diphosphate. trans,trans-Farnesyl diphosphate + 8 Isopentenyl diphosphate <=> di-trans,poly-cis-Undecaprenyl diphosphate + 8 Diphosphate (R06447, EC 2.5.1.31). Catalysed by undecaprenyl diphosphate synthase: uppS (RPE78_13165).

The pathway described above: Terpenoid backbone biosynthesis - Thioclava litoralis
KEGG pathway tlb00900
Class: Metabolism > Metabolism of terpenoids and polyketides

[Modules complete in this genome]
- C10-C20 isoprenoid biosynthesis, bacteria (M00364)
- C5 isoprenoid biosynthesis, non-mevalonate pathway (M00096)
